Organism: Clostridium botulinum A str. Hall. Proteins placed by automatic annotation (unreviewed entries).

Member: UDP-N-acetylglucosamine 1-carboxyvinyltransferase (EC 2.5.1.7). Genes: murA (CBO0159, A5HY55), murAB (CBO3566, A5I7U0)
  phosphoenolpyruvate + UDP-N-acetyl-alpha-D-glucosamine = UDP-N-acetyl-3-O-(1-carboxyvinyl)-alpha-D-glucosamine + phosphate [RHEA:18681]
Member: peptidoglycan glycosyltransferase (EC 2.4.99.28). Genes: rodA (CBO0615, A5HZF9), spoVE (CBO2995, A5I675)
  [GlcNAc-(1->4)-Mur2Ac(oyl-L-Ala-gamma-D-Glu-L-Lys-D-Ala-D-Ala)](n)-di-trans,octa-cis-undecaprenyl diphosphate + beta-D-GlcNAc-(1->4)-Mur2Ac(oyl-L-Ala-gamma-D-Glu-L-Lys-D-Ala-D-Ala)-di-trans,octa-cis-undecaprenyl diphosphate = [GlcNAc-(1->4)-Mur2Ac(oyl-L-Ala-gamma-D-Glu-L-Lys-D-Ala-D-Ala)](n+1)-di-trans,octa-cis-undecaprenyl diphosphate + di-trans,octa-cis-undecaprenyl diphosphate + H(+) [RHEA:23708]
Member: UDP-N-acetylmuramoyl-tripeptide--D-alanyl-D-alanine ligase (EC 6.3.2.10). Genes: murF (CBO1458, A5I1T7)
  D-alanyl-D-alanine + UDP-N-acetyl-alpha-D-muramoyl-L-alanyl-gamma-D-glutamyl-meso-2,6-diaminopimelate + ATP = UDP-N-acetyl-alpha-D-muramoyl-L-alanyl-gamma-D-glutamyl-meso-2,6-diaminopimeloyl-D-alanyl-D-alanine + ADP + phosphate + H(+) [RHEA:28374]
Member: phospho-N-acetylmuramoyl-pentapeptide-transferase (EC 2.7.8.13). Genes: mraY1 (CBO0884, A5I076), mraY2 (CBO1459, A5I1T8)
  UDP-N-acetyl-alpha-D-muramoyl-L-alanyl-gamma-D-glutamyl-meso-2,6-diaminopimeloyl-D-alanyl-D-alanine + di-trans,octa-cis-undecaprenyl phosphate = di-trans,octa-cis-undecaprenyl diphospho-N-acetyl-alpha-D-muramoyl-L-alanyl-D-glutamyl-meso-2,6-diaminopimeloyl-D-alanyl-D-alanine + UMP [RHEA:28386]
Member: lipid II isoglutaminyl synthase (glutamine-hydrolyzing) (EC 6.3.5.13); glutaminase (EC 3.5.1.2). Genes: gatD (CBO0410, A5HYV4)
  beta-D-GlcNAc-(1->4)-Mur2Ac(oyl-L-Ala-gamma-D-Glu-L-Lys-D-Ala-D-Ala)-di-trans,octa-cis-undecaprenyl diphosphate + L-glutamine + ATP + H2O = beta-D-GlcNAc-(1->4)-Mur2Ac(oyl-L-Ala-D-isoglutaminyl-L-Lys-D-Ala-D-Ala)-di-trans,octa-cis-undecaprenyl diphosphate + L-glutamate + ADP + phosphate + H(+) [RHEA:57928]
  L-glutamine + H2O = L-glutamate + NH4(+) [RHEA:15889]
Member: lipid II isoglutaminyl synthase (glutamine-hydrolyzing) (EC 6.3.5.13). Genes: murT (CBO0411, A5HYV5)
  beta-D-GlcNAc-(1->4)-Mur2Ac(oyl-L-Ala-gamma-D-Glu-L-Lys-D-Ala-D-Ala)-di-trans,octa-cis-undecaprenyl diphosphate + L-glutamine + ATP + H2O = beta-D-GlcNAc-(1->4)-Mur2Ac(oyl-L-Ala-D-isoglutaminyl-L-Lys-D-Ala-D-Ala)-di-trans,octa-cis-undecaprenyl diphosphate + L-glutamate + ADP + phosphate + H(+) [RHEA:57928]
  beta-D-GlcNAc-(1->4)-Mur2Ac(oyl-L-Ala-gamma-D-O-P-Glu-L-Lys-D-Ala-D-Ala)-di-trans,octa-cis-undecaprenyl diphosphate + NH4(+) = beta-D-GlcNAc-(1->4)-Mur2Ac(oyl-L-Ala-D-isoglutaminyl-L-Lys-D-Ala-D-Ala)-di-trans,octa-cis-undecaprenyl diphosphate + phosphate + H(+) [RHEA:57932]
  beta-D-GlcNAc-(1->4)-Mur2Ac(oyl-L-Ala-gamma-D-Glu-L-Lys-D-Ala-D-Ala)-di-trans,octa-cis-undecaprenyl diphosphate + ATP = beta-D-GlcNAc-(1->4)-Mur2Ac(oyl-L-Ala-gamma-D-O-P-Glu-L-Lys-D-Ala-D-Ala)-di-trans,octa-cis-undecaprenyl diphosphate + ADP [RHEA:59488]
Other members. Genes: CBO0012 (A5HXQ8), CBO0898 (A5I089), amj (CBO1302, A5I1D8), dacB (CBO1853, A5I2X6), dacF (CBO1859, A5I2Y2), CBO2212 (A5I3Y3), CBO2979 (A5I659), murJ (CBO3095, A5I6H6), CBO3179 (A5I6Q8)

Pathway: peptidoglycan biosynthesis (cell wall biogenesis) in Clostridium botulinum A str. Hall.
